# Glycerolipid metabolism - Aedes albopictus (Asian tiger mosquito)
KEGG pathway aalb00561
Organism: Aedes albopictus (Asian tiger mosquito) (Eukaryotes > Animals > Insects > Diptera)
The steps and any description are KEGG's general ones. This genome's genes are matched to them by orthology.
Class: Metabolism > Lipid metabolism

[Triacylglycerol biosynthesis (module M00089, complete in this genome)]
1) sn-Glycerol 3-phosphate => 1-Acyl-sn-glycerol 3-phosphate. sn-Glycerol 3-phosphate + Acyl-CoA <=> 1-Acyl-sn-glycerol 3-phosphate + CoA (R00851, EC 2.3.1.15). Catalysed by glycerol-3-phosphate O-acyltransferase 1/2: mino (109402364); glycerol-3-phosphate O-acyltransferase 3/4: 109411629, Gpat4 (109427263), 115261412.
2) 1-Acyl-sn-glycerol 3-phosphate => Phosphatidate. Phosphatidate + CoA <=> 1-Acyl-sn-glycerol 3-phosphate + Acyl-CoA (R02241, EC 2.3.1.51). Catalysed by lysophosphatidate acyltransferase: 109418416, 109429615, 109429617, 109622643, 109623400, 115262876; lysophospholipid acyltransferase 1/2: oys (109419687); lysophosphatidic acid acyltransferase / lysophosphatidylinositol acyltransferase: 109430908.
3) Phosphatidate => 1,2-Diacyl-sn-glycerol. Phosphatidate + H2O <=> 1,2-Diacyl-sn-glycerol + Orthophosphate (R02239, EC 3.1.3.4). Catalysed by phospholipid phosphatase: 109416497, 109416684, 109427882, 109428194, 115266598; phosphatidate phosphatase LPIN: 109406049, Lpin (109409668).
4) 1,2-Diacyl-sn-glycerol => Triacylglycerol. Triacylglycerol + CoA <=> 1,2-Diacyl-sn-glycerol + Acyl-CoA (R02251, EC 2.3.1.20). Catalysed by diacylglycerol O-acyltransferase 1: mdy (109418063).

[Acylglycerol degradation (module M00098, complete in this genome)]
1) Triacylglycerol => 1,2-Diacyl-sn-glycerol. Triacylglycerol + H2O <=> 1,2-Diacyl-sn-glycerol + Fatty acid (R02250, EC 3.1.1.3). Catalysed by pancreatic triacylglycerol lipase: 109415214, 109426908, 109426909, 109428378, 109621274, 109623325, 109623385, 115265417; pancreatic lipase-related protein 2: 115261023.
2) 1,2-Diacyl-sn-glycerol => 1-Acylglycerol. 1,2-Diacyl-sn-glycerol + H2O <=> 1-Acylglycerol + Fatty acid (R02687, EC 3.1.1.3). Catalysed by pancreatic triacylglycerol lipase: 109415214, 109426908, 109426909, 109428378, 109621274, 109623325, 109623385, 115265417; pancreatic lipase-related protein 2: 115261023.
3) 1-Acylglycerol => Glycerol. 1-Acylglycerol + H2O <=> Glycerol + Fatty acid (R01351, EC 3.1.1.23). Catalysed by abhydrolase domain-containing protein 16A: 109428657.

[Further reactions]
* Glycerol => sn-Glycerol 3-phosphate. ATP + Glycerol <=> ADP + sn-Glycerol 3-phosphate (R00847, EC 2.7.1.30). Catalysed by glycerol kinase: 109404016, Gk1 (109410794), 109418310, 109428086, 109432053, 115262160.
* 1-Acylglycerol => 1-Acyl-sn-glycerol 3-phosphate. ATP + 1-Acylglycerol <=> ADP + 1-Acyl-sn-glycerol 3-phosphate (R02757, EC 2.7.1.94). Catalysed by acylglycerol kinase: Mulk (109409700).
* 1-Acylglycerol => 1,2-Diacyl-sn-glycerol. Acyl-CoA + 1-Acylglycerol <=> CoA + 1,2-Diacyl-sn-glycerol (R03755, EC 2.3.1.22). Catalysed by 2-acylglycerol O-acyltransferase 2: 109403232; DGAT1/2-independent enzyme synthesizing storage lipids: 109409593, 109430472.
* 1,2-Diacyl-sn-glycerol => Phosphatidate. ATP + 1,2-Diacyl-sn-glycerol <=> ADP + Phosphatidate (R02240, EC 2.7.1.107). Catalysed by diacylglycerol kinase (ATP): Dgkepsilon (109403672), Dgk (109403681), 109407968, 109407976, 109415607, 109416435, 109416447, rdgA (109424776), 115259508, 115260855.
* 1-Acylglycerol => 1,2-Diacyl-sn-glycerol. 2,3-Dehydroacyl-CoA + 1-Acylglycerol <=> CoA + 1,2-Diacyl-sn-glycerol (R03756, EC 2.3.1.22). Catalysed by 2-acylglycerol O-acyltransferase 2: 109403232; DGAT1/2-independent enzyme synthesizing storage lipids: 109409593, 109430472.
* Glycerone => Glycerone phosphate. ATP + Glycerone <=> ADP + Glycerone phosphate (R01011, EC 2.7.1.29). Catalysed by triose/dihydroxyacetone kinase / FAD-AMP lyase (cyclizing): 109409004, 109412500, 109621976, 115257995, 115264944.
* Glycerol <=> D-Glyceraldehyde. Glycerol + NAD+ <=> D-Glyceraldehyde + NADH + H+ (R01036, EC 1.1.1.21). Catalysed by aldehyde reductase: 109407627, 109407628, 109407629, 109407632, 109409173, 109421056, 109425949, 109425952, 109425953, 109425955, 115256950, 115256951, 115256953.
* D-Glyceraldehyde <=> D-Glycerate. D-Glyceraldehyde + NAD+ + H2O <=> D-Glycerate + NADH + H+ (R01752, EC 1.2.1.3). Catalysed by aldehyde dehydrogenase (NAD+): 109398248, 109400992, Aldh (109404972), 109416171, 109423816, 109430634, 115255015; aldehyde dehydrogenase family 7 member A1: Aldh7A1 (109412183).
* D-Glycerate => 2-Phospho-D-glycerate. D-Glycerate + ATP <=> 2-Phospho-D-glycerate + ADP (R08572, EC 2.7.1.165). Catalysed by glycerate 2-kinase: 109401722.
* Glycerol <=> D-Glyceraldehyde. Glycerol + NADP+ <=> D-Glyceraldehyde + NADPH + H+ (R01041, EC 1.1.1.2, 1.1.1.21). Catalysed by alcohol dehydrogenase (NADP+): 109400071, 109621624; aldehyde reductase: 109407627, 109407628, 109407629, 109407632, 109409173, 109421056, 109425949, 109425952, 109425953, 109425955, 115256950, 115256951, 115256953.

[Modules complete in this genome]
* Acylglycerol degradation (M00098)
* Triacylglycerol biosynthesis (M00089)
